Glycerol degradation via glycerol kinase pathway in Leptospira perdikensis

Class: Polyol metabolism. Proteins placed by automatic annotation (unreviewed entries).

Sub-pathway: sn-glycerol 3-phosphate from glycerol
Step 1 of 1: glycerol kinase (EC 2.7.1.30). Genes: glpK (EHQ49_16215, A0A4R9JDV6)
  glycerol + ATP = sn-glycerol 3-phosphate + ADP + H(+) [RHEA:21644]
